Malonyl-CoA biosynthesis in Catharus ustulatus

Class: Lipid metabolism. Proteins placed by automatic annotation (unreviewed entries).

Other members. Genes: ACACA (A0A8C3UG78)
